Beta-alanine biosynthesis in Caenorhabditis latens

Class: Amino-acid biosynthesis. Proteins placed by automatic annotation (unreviewed entries).

Member: dihydropyrimidine dehydrogenase (NADP(+)) (EC 1.3.1.2). Genes: FL83_00501 (A0A261CR11)
  5,6-dihydrouracil + NADP(+) = uracil + NADPH + H(+) [RHEA:18093]
